EMBL GEMs Amycolatopsis balhimycina FH 1894 DSM 44591: Aromatic Acid Breakdown
Organism: Amycolatopsis balhimycina FH 1894 DSM 44591
3 reactions and 5 genes.
The model file names no subsystems; reactions are grouped by the subsystem or pathway that their identifiers have in BiGG, VMH, KEGG or MetaCyc, so a group may be only a fragment of its pathway.

1. HPA permease
   H+ [periplasm] + 3 Hydroxyphenylacetic acid [periplasm] => H+ [cytosol] + 3 Hydroxyphenylacetic acid [cytosol]
   Genes: WP_020639133.1 or WP_020646192.1

2. HPA monooxygenase, EC 1.14.14.9
   H+ + NADH + O2 + 3 Hydroxyphenylacetic acid => H2O + NAD+ + 3-4-Dihydroxyphenylacetate  (cytosol)
   Genes: WP_020645005.1 and WP_084641469.1

3. Phenylacetic acid transport via outer membrane porin
   Phenylacetic acid [extracellular space] <=> Phenylacetic acid [periplasm]
   Genes: WP_020642478.1

Genes: WP_020639133.1, WP_020646192.1, WP_020645005.1, WP_084641469.1, WP_020642478.1